Organism: Leptotrichia shahii. Proteins placed by automatic annotation (unreviewed entries).

Sub-pathway: CTP from cytidine
Step 1 of 3: uridine/cytidine kinase (EC 2.7.1.48). Genes: udk (JCM16776_0913, A0A510JSV8)
  uridine + ATP = UMP + ADP + H(+) [RHEA:16825]
  cytidine + ATP = CMP + ADP + H(+) [RHEA:24674]

Pathway: CTP biosynthesis via salvage pathway (pyrimidine metabolism) in Leptotrichia shahii.
